Organism: Hordeum vulgare
Source: MapMan bin assignment (PLAZA 5.0)

Component eIF4E (1):
Horvu_MOREX_3H01G699700

Component eIF4G (2):
Horvu_MOREX_2H01G566700, Horvu_MOREX_2H01G279000

MapMan bin: Protein biosynthesis > translation initiation > mRNA loading > eIF4F mRNA unwinding complex
Identifier: 17.4.2.3
Parent bin: Protein biosynthesis > translation initiation > mRNA loading
Child terms with annotated genes: Protein biosynthesis > translation initiation > mRNA loading > eIF4F mRNA unwinding complex > component eIF4E (1); Protein biosynthesis > translation initiation > mRNA loading > eIF4F mRNA unwinding complex > component eIF4G (2)
